Organism: Allolucifera butyrica. Proteins placed by automatic annotation (unreviewed entries).

Member: aldose 1-epimerase (EC 5.1.3.3). Genes: LUCI_3006 (A0A498R8M7)
  alpha-D-glucose = beta-D-glucose [RHEA:10264]

Pathway: hexose metabolism (carbohydrate metabolism) in Allolucifera butyrica.
